Organism: Oryza nivara
Source: PlantRegMap
Method: promoter scan with the factor's binding motif, no further support

Genes with the motif in their promoter (244):
ONIVA06G01370, ONIVA06G23090, ONIVA03G28950, ONIVA01G51620, ONIVA11G04010, ONIVA01G36030, ONIVA07G12000, ONIVA07G08520, ONIVA11G07030, ONIVA08G13530, ONIVA06G26300, ONIVA12G07320, ONIVA11G10920, ONIVA06G21970, ONIVA10G21700, ONIVA03G00740, ONIVA04G16430, ONIVA07G03050, ONIVA02G11880, ONIVA10G12770, ONIVA01G13380, ONIVA07G25580, ONIVA11G14320, ONIVA02G04810, ONIVA03G14270,
ONIVA01G30090, ONIVA03G37500, ONIVA02G01350, ONIVA01G44600, ONIVA04G00280, ONIVA06G00500, ONIVA03G40960, ONIVA03G42810, ONIVA02G30870, ONIVA03G17630, ONIVA07G24320, ONIVA07G01600, ONIVA06G25370, ONIVA04G00550, ONIVA03G32800, ONIVA04G09620, ONIVA01G36610, ONIVA08G11560, ONIVA04G26780, ONIVA05G02430, ONIVA08G07550, ONIVA02G22840, ONIVA12G11590, ONIVA01G02440, ONIVA11G22050,
ONIVA03G21560, ONIVA02G02470, ONIVA08G26660, ONIVA01G14180, ONIVA05G13890, ONIVA03G27810, ONIVA01G39060, ONIVA07G08040, ONIVA05G06800, ONIVA03G28250, ONIVA09G18870, ONIVA08G11610, ONIVA07G18190, ONIVA09G08750, EPlONIG00000000996, ONIVA01G38080, ONIVA10G19630, ONIVA03G28310, ONIVA11G14440, ONIVA06G04540, ONIVA07G07420, ONIVA01G18830, ONIVA08G00870, ONIVA05G28040, EPlONIG00000000801,
ONIVA08G12720, ONIVA11G16660, ONIVA08G06040, ONIVA08G13850, ONIVA06G06530, ONIVA03G36440, ONIVA06G07330, ONIVA11G13460, ONIVA01G12700, ONIVA08G18810, ONIVA11G00970, ONIVA11G17110, ONIVA07G16920, ONIVA07G09050, ONIVA04G06510, ONIVA11G01840, ONIVA03G41260, ONIVA03G29400, ONIVA11G19530, ONIVA03G01490, ONIVA07G03060, ONIVA10G02780, EPlONIG00000001833, ONIVA06G30930, ONIVA05G18080,
ONIVA09G13250, ONIVA08G08800, ONIVA03G41560, ONIVA06G09670, ONIVA04G12620, ONIVA02G30650, ONIVA07G24970, ONIVA12G18650, ONIVA05G19740, ONIVA05G21340, ONIVA09G16080, ONIVA08G05650, ONIVA05G15870, ONIVA09G19080, ONIVA10G15500, ONIVA10G13250, ONIVA10G12370, ONIVA02G28360, ONIVA12G09620, ONIVA11G04030, ONIVA08G17240, ONIVA08G16330, ONIVA06G17970, ONIVA04G21380, ONIVA11G20840,
ONIVA12G17340, ONIVA04G10310, ONIVA03G13970, ONIVA01G40680, ONIVA02G02930, ONIVA05G26010, ONIVA07G05090, ONIVA03G35040, ONIVA08G07840, ONIVA01G38740, ONIVA01G39300, ONIVA09G06290, ONIVA06G30290, ONIVA12G10080, ONIVA04G01040, ONIVA05G15360, ONIVA06G25490, ONIVA08G08270, ONIVA01G32580, ONIVA09G11630, ONIVA01G50780, ONIVA06G11390, ONIVA05G00570, ONIVA03G22080, ONIVA03G16380,
ONIVA01G25900, ONIVA10G05330, ONIVA03G08320, ONIVA10G17990, ONIVA07G16480, ONIVA04G05360, ONIVA02G33820, ONIVA08G18760, ONIVA07G25260, ONIVA07G00590, ONIVA02G05590, ONIVA01G41560, ONIVA11G14380, ONIVA04G25340, ONIVA01G06980, ONIVA06G29340, ONIVA02G00600, ONIVA08G10860, ONIVA07G03020, ONIVA11G13880, ONIVA07G22490, ONIVA07G23880, ONIVA03G37800, ONIVA06G27150, ONIVA12G11630,
ONIVA03G41310, ONIVA01G00800, ONIVA03G42800, ONIVA07G21180, ONIVA11G07990, ONIVA04G18930, ONIVA12G06280, ONIVA04G17340, EPlONIG00000000526, ONIVA02G22410, ONIVA04G29330, ONIVA04G19520, ONIVA02G17920, ONIVA01G14300, ONIVA01G26410, ONIVA12G14910, ONIVA04G18640, ONIVA05G21350, ONIVA02G22050, ONIVA02G40220, ONIVA05G21580, ONIVA01G04260, ONIVA04G03200, ONIVA02G17680, ONIVA04G03090,
ONIVA03G14030, ONIVA01G43700, ONIVA04G18770, ONIVA02G08680, ONIVA01G38750, ONIVA01G31370, ONIVA02G34260, ONIVA12G14820, ONIVA01G43630, ONIVA03G37490, ONIVA11G15490, ONIVA09G04000, ONIVA03G10290, ONIVA01G20510, EPlONIG00000000800, ONIVA02G19260, ONIVA01G49640, ONIVA02G04020, ONIVA10G21500, ONIVA03G01270, ONIVA03G34000, ONIVA11G00980, ONIVA07G23070, ONIVA03G22950, ONIVA03G02010,
ONIVA11G01780, ONIVA03G17400, ONIVA05G29560, ONIVA02G08580, ONIVA02G39730, ONIVA09G14670, ONIVA02G32050, ONIVA12G15270, ONIVA02G12230, ONIVA11G14350, ONIVA10G18140, ONIVA01G49280, ONIVA10G19640, ONIVA01G41050, ONIVA01G24580, ONIVA11G04600, ONIVA07G02170, ONIVA10G12910, ONIVA05G14070

Regulon: ONIVA02G28610 targets
